A KEGG organism pathway
Organism: Rouxiella chamberiensis (Prokaryotes > Bacteria > Enterobacteria > Rouxiella)
Derived from the reference map by orthology, which does not show that the pathway is active here.

Reaction sequence 1 (genes listed for only part of it)
1. GTP => Formamidopyrimidine nucleoside triphosphate. GTP + H2O <=> Formamidopyrimidine nucleoside triphosphate (R00428, EC 3.5.4.16). Catalysed by GTP cyclohydrolase IA: folE (O1V66_11425).
2. Formamidopyrimidine nucleoside triphosphate => 2,5-Diaminopyrimidine nucleoside triphosphate. Formamidopyrimidine nucleoside triphosphate + H2O <=> 2,5-Diaminopyrimidine nucleoside triphosphate + Formate (R05046, EC 3.5.4.16). Catalysed by GTP cyclohydrolase IA: folE.
3. 2,5-Diaminopyrimidine nucleoside triphosphate <=> 2,5-Diamino-6-(5'-triphosphoryl-3',4'-trihydroxy-2'-oxopentyl)-amino-4-oxopyrimidine (R05048, EC 3.5.4.16). Catalysed by GTP cyclohydrolase IA: folE.
4. 2,5-Diamino-6-(5'-triphosphoryl-3',4'-trihydroxy-2'-oxopentyl)-amino-4-oxopyrimidine => 7,8-Dihydroneopterin 3'-triphosphate. 7,8-Dihydroneopterin 3'-triphosphate + H2O <=> 2,5-Diamino-6-(5'-triphosphoryl-3',4'-trihydroxy-2'-oxopentyl)-amino-4-oxopyrimidine (R04639, EC 3.5.4.16). Catalysed by GTP cyclohydrolase IA: folE.
5. 7,8-Dihydroneopterin 3'-triphosphate => Dihydroneopterin phosphate. 7,8-Dihydroneopterin 3'-triphosphate + H2O <=> Dihydroneopterin phosphate + Diphosphate (R04638, EC 3.6.1.67). Catalysed by dihydroneopterin triphosphate diphosphatase: nudB (O1V66_04540).
6. Dihydroneopterin phosphate => 7,8-Dihydroneopterin. Reaction R04621. No gene is listed for this step.
7. 7,8-Dihydroneopterin => 6-(Hydroxymethyl)-7,8-dihydropterin. 7,8-Dihydroneopterin <=> Glycolaldehyde + 6-(Hydroxymethyl)-7,8-dihydropterin (R03504, EC 4.1.2.25). Catalysed by 7,8-dihydroneopterin aldolase/epimerase/oxygenase: folB (O1V66_20220).
8. 6-(Hydroxymethyl)-7,8-dihydropterin => 6-Hydroxymethyl-7,8-dihydropterin diphosphate. Reaction R03503. No gene is listed for this step.
9. From the product of step 7: 6-(Hydroxymethyl)-7,8-dihydropterin => Dihydropteroate. 6-(Hydroxymethyl)-7,8-dihydropterin + 4-Aminobenzoate <=> Dihydropteroate + H2O (R03066, EC 2.5.1.15). Catalysed by dihydropteroate synthase: folP (O1V66_19595).
10. From the product of step 8: 6-Hydroxymethyl-7,8-dihydropterin diphosphate => Dihydropteroate. 6-Hydroxymethyl-7,8-dihydropterin diphosphate + 4-Aminobenzoate <=> Diphosphate + Dihydropteroate (R03067, EC 2.5.1.15). Catalysed by dihydropteroate synthase: folP.
11. Dihydropteroate => Dihydrofolate. ATP + Dihydropteroate + L-Glutamate <=> ADP + Orthophosphate + Dihydrofolate (R02237, EC 6.3.2.12, 6.3.2.17). Catalysed by dihydrofolate synthase / folylpolyglutamate synthase: folC (O1V66_02015).
12. Dihydrofolate <=> Tetrahydrofolate. Tetrahydrofolate + NAD+ <=> Dihydrofolate + NADH + H+ (R00936, EC 1.5.1.3). Catalysed by dihydrofolate reductase: folA (O1V66_14565). Alternatively: Tetrahydrofolate + NADP+ <=> Dihydrofolate + NADPH + H+ (R00939, EC 1.5.1.3). Catalysed by dihydrofolate reductase: folA.

Reaction sequence 2 (genes listed for only part of it)
1. GTP => Formamidopyrimidine nucleoside triphosphate. Reaction R00428 (folE), as in step 1 of reaction sequence 1.
2. Formamidopyrimidine nucleoside triphosphate => 2,5-Diaminopyrimidine nucleoside triphosphate. Reaction R05046 (folE), as in step 2 of reaction sequence 1.
3. 2,5-Diaminopyrimidine nucleoside triphosphate => 2,5-Diamino-6-(5'-triphosphoryl-3',4'-trihydroxy-2'-oxopentyl)-amino-4-oxopyrimidine. Reaction R05048 (folE), as in step 3 of reaction sequence 1.
4. 2,5-Diamino-6-(5'-triphosphoryl-3',4'-trihydroxy-2'-oxopentyl)-amino-4-oxopyrimidine => 7,8-Dihydroneopterin 3'-triphosphate. Reaction R04639 (folE), as in step 4 of reaction sequence 1.
5. 7,8-Dihydroneopterin 3'-triphosphate => 6-Carboxy-5,6,7,8-tetrahydropterin. 7,8-Dihydroneopterin 3'-triphosphate + H2O <=> 6-Carboxy-5,6,7,8-tetrahydropterin + Acetaldehyde + Triphosphate (R09959, EC 4.1.2.50). Catalysed by 6-pyruvoyltetrahydropterin/6-carboxytetrahydropterin synthase: queD (O1V66_14005).
6. 6-Carboxy-5,6,7,8-tetrahydropterin => 7-Carboxy-7-carbaguanine. Reaction R10002. No gene is listed for this step.
7. 7-Carboxy-7-carbaguanine => 7-Cyano-7-carbaguanine. 2 ATP + Ammonia + 7-Carboxy-7-carbaguanine <=> 2 AMP + 2 Diphosphate + 7-Cyano-7-carbaguanine (R09978, EC 6.3.4.20). Catalysed by 7-cyano-7-deazaguanine synthase: queC (O1V66_12905).
8. 7-Cyano-7-carbaguanine => 7-Aminomethyl-7-carbaguanine. 7-Aminomethyl-7-carbaguanine + 2 NADP+ <=> 7-Cyano-7-carbaguanine + 2 NADPH + 2 H+ (R07605, EC 1.7.1.13). Catalysed by 7-cyano-7-deazaguanine reductase: queF (O1V66_21480).

Reaction sequence 3 (genes listed for only part of it)
1. GTP => (8S)-3',8-Cyclo-7,8-dihydroguanosine 5'-triphosphate. GTP + S-Adenosyl-L-methionine + Reduced acceptor <=> (8S)-3',8-Cyclo-7,8-dihydroguanosine 5'-triphosphate + 5'-Deoxyadenosine + L-Methionine + Acceptor (R09394, EC 4.1.99.22). Catalysed by GTP 3',8-cyclase: moaA (O1V66_11860).
2. (8S)-3',8-Cyclo-7,8-dihydroguanosine 5'-triphosphate => Precursor Z. Reaction R11372. No gene is listed for this step.
3. Precursor Z => Molybdopterin. Precursor Z + 2 Thiocarboxy-[sulfur-carrier protein] <=> Molybdopterin + 2 Sulfur-carrier protein (R09395, EC 2.8.1.12). Catalysed by molybdopterin synthase catalytic subunit: moaE (O1V66_11840).
4. Molybdopterin => Adenylated molybdopterin. ATP + Molybdopterin <=> Diphosphate + Adenylated molybdopterin (R09726, EC 2.7.7.75). Catalysed by molybdopterin adenylyltransferase: mog (O1V66_14660).
5. Adenylated molybdopterin => Molybdoenzyme molybdenum cofactor. Adenylated molybdopterin + Molybdate <=> Molybdoenzyme molybdenum cofactor + AMP + H2O (R09735, EC 2.10.1.1). Catalysed by molybdopterin molybdotransferase: moeA (O1V66_11475).

Further reactions
GTP => 2,5-Diamino-6-(5-phospho-D-ribosylamino)pyrimidin-4(3H)-one. GTP + 4 H2O <=> Formate + 2,5-Diamino-6-(5-phospho-D-ribosylamino)pyrimidin-4(3H)-one + 2 Orthophosphate (R00425, EC 3.5.4.25). Catalysed by GTP cyclohydrolase II: ribA (O1V66_09230).
7,8-Dihydroneopterin 3'-triphosphate => 6-Pyruvoyltetrahydropterin. 7,8-Dihydroneopterin 3'-triphosphate <=> 6-Pyruvoyltetrahydropterin + Triphosphate (R04286, EC 4.2.3.12). Catalysed by 6-pyruvoyltetrahydropterin/6-carboxytetrahydropterin synthase: queD.
7,8-Dihydroneopterin => 7,8-Dihydroxanthopterin. 7,8-Dihydroneopterin + Oxygen <=> 7,8-Dihydroxanthopterin + Formate + Glycolaldehyde (R11037, EC 1.13.11.81). Catalysed by 7,8-dihydroneopterin aldolase/epimerase/oxygenase: folB.
7,8-Dihydroneopterin <=> 7,8-Dihydromonapterin (R11073, EC 5.1.99.8). Catalysed by 7,8-dihydroneopterin aldolase/epimerase/oxygenase: folB.
Dihydrofolate <=> Folate. Dihydrofolate + NAD+ <=> Folate + NADH + H+ (R02235, EC 1.5.1.3). Catalysed by dihydrofolate reductase: folA.
Folate => Tetrahydrofolate. Tetrahydrofolate + 2 NAD+ <=> Folate + 2 NADH + 2 H+ (R00937, EC 1.5.1.3). Catalysed by dihydrofolate reductase: folA.
Tetrahydrofolate <=> THF-L-glutamate. ATP + Tetrahydrofolate + L-Glutamate <=> ADP + Orthophosphate + THF-L-glutamate (R00942, EC 6.3.2.17). Catalysed by dihydrofolate synthase / folylpolyglutamate synthase: folC.
Folate => Tetrahydrofolate. Tetrahydrofolate + 2 NADP+ <=> Folate + 2 NADPH + 2 H+ (R00940, EC 1.5.1.3). Catalysed by dihydrofolate reductase: folA.
Dihydrofolate <=> Folate. Dihydrofolate + NADP+ <=> Folate + NADPH + H+ (R02236, EC 1.5.1.3). Catalysed by dihydrofolate reductase: folA.
7,8-Dihydrobiopterin => Tetrahydrobiopterin. Tetrahydrobiopterin + NADP+ <=> 7,8-Dihydrobiopterin + NADPH + H+ (R11765, EC 1.5.1.3). Catalysed by dihydrofolate reductase: folA.
Molybdoenzyme molybdenum cofactor => Guanylyl molybdenum cofactor. Molybdoenzyme molybdenum cofactor + GTP <=> Guanylyl molybdenum cofactor + Diphosphate (R11581, EC 2.7.7.77). Catalysed by molybdenum cofactor guanylyltransferase: mobA (O1V66_17110).
Chorismate => 4-Amino-4-deoxychorismate. Chorismate + L-Glutamine <=> 4-Amino-4-deoxychorismate + L-Glutamate (R01716, EC 2.6.1.85). Catalysed by para-aminobenzoate synthetase component II: O1V66_18740; para-aminobenzoate synthetase component I: pabB (O1V66_10210).
THF-polyglutamate <=> THF-polyglutamate. ATP + THF-polyglutamate(n) + L-Glutamate <=> ADP + Orthophosphate + THF-polyglutamate(n+1) (R04241, EC 6.3.2.17). Catalysed by dihydrofolate synthase / folylpolyglutamate synthase: folC.

This pathway is Folate biosynthesis - Rouxiella chamberiensis.
KEGG pathway rcb00790
Class: Metabolism > Metabolism of cofactors and vitamins
